# Adrenergic signaling in cardiomyocytes - Protobothrops mucrosquamatus (Taiwan habu)
KEGG pathway pmur04261
Organism: Protobothrops mucrosquamatus (Taiwan habu) (Eukaryotes > Animals > Reptiles > Squamata)
Derived from the reference map by orthology, which does not show that the pathway is active here.
Class: Organismal Systems > Circulatory system

Interactions and regulation (reference wiring, genes placed by orthology):
* L-Noradrenaline activates ADRB1 and 107293644 [ADRB2].
* ADRB1 activates GNAS.
* GNAS activates ADCY1 group (ADCY1, ADCY2, ADCY3, ADCY4, ADCY7, ADCY8, ADCY9, 107285748 [ADCY5], 107290979 [ADCY6]).
* ADCY1 group activates RAPGEF3/RAPGEF4.
* RAPGEF3/RAPGEF4 activates MAPK12 group (MAPK12, MAPK11, MAPK14, MAPK13).
* 107293644 [ADRB2] activates GNAS and GNAI3/107299009 [GNAI].
* GNAI3/107299009 [GNAI] activates MAPK1/107282702 [ERK]/107293871 [ERK] and PIK3CG/PIK3R6/PIK3R5.
* PIK3CG/PIK3R6/PIK3R5 activates AKT2/AKT3/AKT1.
* L-Adrenaline activates ADRB1 and 107293644 [ADRB2].
* Isoproterenol activates ADRB1 and 107293644 [ADRB2].
* KCNK2 binds POPDC1/POPDC2.
* 3',5'-Cyclic AMP activates 107291148 [PKA]/107294019 [PKA] and POPDC1/POPDC2.
* 107291148 [PKA]/107294019 [PKA] activates ATP1A1 group (ATP1A1, ATP1A3, ATP1B1, ATP1B3, ATP1B2, ATP1B4, 107298220 [ATP1A]), SLC9A1, KCNQ1/KCNE1, ATP2B1 group (ATP2B1, ATP2B3, ATP2B4, 107288091 [ATP2B], 107302472 [ATP2B]), SLC8A1 group (SLC8A1, SLC8A2, 107291071 [SLC8A], 107299063 [SLC8A]), SCN1B/SCN4B/107303298 [SCN5A], CACNA1C group (CACNA1C, CACNA1D, CACNA1F, CACNA1S, CACNB1, CACNB2, CACNB3, CACNA2D2, CACNA2D4, CACNG1, CACNG2, CACNG3, CACNG4, CACNG5, 107286075 [CACNB4], 107288145 [CACNG6]), RYR2, TNNI3/107298483 [TNNI3], PLN, 107290530 [PPP1R1A] and CREB1 group (CREB1, ATF2, ATF4, CREB3L1, CREB3L2, CREB3L3, 107300011 [CREB3], 107282774 [CREB5], 107298366 [ATF6B]) by phosphorylation.
* TNNI3/107298483 [TNNI3] binds TPM1 group (TPM1, TPM2, TPM3, TPM4).
* TPM1 group binds 107299881 [ACTC1].
* 107299881 [ACTC1] binds MYL2 group (MYL2, MYL3, MYL4, 107293090 [MYH6_7], 107293091 [MYH6_7]).
* PLN binds 107286985 [ATP2A]/107299650 [ATP2A].
* 107290530 [PPP1R1A] inhibits PPP1CC/PPP1CB/PPP1CA.
* PPP1CC/PPP1CB/PPP1CA activates PLN by dephosphorylation.
* PPP2CB group (PPP2CB, PPP2CA, PPP2R1A, PPP2R2D, PPP2R2B, PPP2R2A, PPP2R3B, PPP2R3A, PPP2R3C, PPP2R5A, PPP2R5E, PPP2R5C, PPP2R5B, 107299171 [PPP2R2], 107297200 [PPP2R5], 114923370 [PPP2R5]) inhibits CACNA1C group and RYR2 by dephosphorylation.
* Calcium cation activates CALML4 group (CALML4, CALM2, CALML6, CALM3, CALM1, 107292429 [CALM], 107297355 [CALM], 107302156 [CALM], 114923392 [CALM]) and RYR2.
* CALML4 group activates CAMK2B group (CAMK2B, CAMK2D, 107290559 [CAMK2], 107293182 [CAMK2]).
* CAMK2B group activates SCN1B/SCN4B/107303298 [SCN5A], CACNA1C group and RYR2 by phosphorylation.
* PPP1CC/PPP1CB/PPP1CA inhibits CACNA1C group and RYR2 by dephosphorylation.
* Calcium cation binds TNNC1.
* TNNC1 binds TNNT2 and TNNI3/107298483 [TNNI3].
* TNNT2 binds TNNI3/107298483 [TNNI3].
* TNNT2 dissociates from 107299881 [ACTC1].
* PPP2CB group inhibits 107290530 [PPP1R1A] by dephosphorylation.
* MAPK1/107282702 [ERK]/107293871 [ERK] activates RPS6KA5.
* RPS6KA5 activates CREB1 group by phosphorylation.
* CREM inhibits BCL2 and CREB1 group.
* L-Noradrenaline activates ADRA1A/107299729 [ADRA1D]/107299730 [ADRA1D].
* ADRA1A/107299729 [ADRA1D]/107299730 [ADRA1D] activates 107284547 [GNAQ].
* 107284547 [GNAQ] activates PLCB1 group (PLCB1, PLCB4, PLCB3, 107286221 [PLCB], 107290817 [PLCB]).
* PLCB1 group activates Diacylglycerol and D-myo-Inositol 1,4,5-trisphosphate.
* L-Adrenaline activates ADRA1A/107299729 [ADRA1D]/107299730 [ADRA1D].
* AGT activates AGTR1/AGTR2.
* AGTR1/AGTR2 activates 107284547 [GNAQ].
* PPP2CB group inhibits TNNI3/107298483 [TNNI3] by dephosphorylation.

Genes:
* ATP1A1 (107289344): sodium/potassium-transporting ATPase subunit alpha-1 [K01539; EC 7.2.2.13]
* 107298220: sodium/potassium-transporting ATPase subunit alpha [K01539; EC 7.2.2.13]
* ATP1A3 (107299011): sodium/potassium-transporting ATPase subunit alpha-3 [K01539; EC 7.2.2.13]
* ATP1B1 (107287477): sodium/potassium-transporting ATPase subunit beta-1 [K01540]
* ATP1B3 (107292033): sodium/potassium-transporting ATPase subunit beta-3 [K01540]
* ATP1B2 (107299048): sodium/potassium-transporting ATPase subunit beta-2 [K01540]
* ATP1B4 (107302749): protein ATP1B4 isoform X2 [K01540]
* BCL2 (107283580): apoptosis regulator Bcl-2 [K02161]
* CALML4 (107283902): calmodulin-like protein 4 [K02183]
* CALM2 (107287851): calmodulin-2 [K02183]
* CALML6 (107290686): calmodulin-like protein 6 [K02183]
* CALM3 (107291942): calmodulin-3 [K02183]
* CALM1 (107292392): calmodulin-1 [K02183]
* 107292429: calmodulin-like [K02183]
* 107297355: calmodulin-A [K02183]
* 107302156: calmodulin, striated muscle-like [K02183]
* 114923392: calmodulin, striated muscle-like [K02183]
* PPP2R1A (107295075): serine/threonine-protein phosphatase 2A 65 kDa regulatory subunit A alpha isoform [K03456]
* ADRA1A (107295002): alpha-1A adrenergic receptor [K04135]
* 107299729: alpha-1D adrenergic receptor-like [K04137]
* 107299730: alpha-1D adrenergic receptor-like [K04137]
* ADRB1 (107287322): beta-1 adrenergic receptor [K04141]
* 107293644: beta-2 adrenergic receptor-like [K04142]
* AGTR1 (107284836): type-1 angiotensin II receptor [K04166]
* AGTR2 (107303217): type-2 angiotensin II receptor [K04167]
* 107291148: cAMP-dependent protein kinase catalytic subunit alpha [K04345; EC 2.7.11.11]
* 107294019: cAMP-dependent protein kinase catalytic subunit beta [K04345; EC 2.7.11.11]
* RAPGEF4 (107290439): Rap guanine nucleotide exchange factor 4 [K04351]
* PPP2R2D (107284338): serine/threonine-protein phosphatase 2A 55 kDa regulatory subunit B delta isoform [K04354]
* PPP2R2B (107291985): serine/threonine-protein phosphatase 2A 55 kDa regulatory subunit B beta isoform [K04354]
* PPP2R2A (107295004): serine/threonine-protein phosphatase 2A 55 kDa regulatory subunit B alpha isoform [K04354]
* 107299171: serine/threonine-protein phosphatase 2A 55 kDa regulatory subunit B gamma isoform [K04354]
* 107282702: mitogen-activated protein kinase 1-like [K04371; EC 2.7.11.24]
* MAPK1 (107293420): mitogen-activated protein kinase 1 [K04371; EC 2.7.11.24]
* 107293871: mitogen-activated protein kinase 1 [K04371; EC 2.7.11.24]
* ATF4 (107288132): cyclic AMP-dependent transcription factor ATF-4 [K04374]
* PPP2CB (107285618): serine/threonine-protein phosphatase 2A catalytic subunit beta isoform [K04382; EC 3.1.3.16]
* PPP2CA (107294933): serine/threonine-protein phosphatase 2A catalytic subunit alpha isoform [K04382; EC 3.1.3.16]
* MAPK12 (107286325): mitogen-activated protein kinase 12 [K04441; EC 2.7.11.24]
* MAPK11 (107286326): mitogen-activated protein kinase 11 [K04441; EC 2.7.11.24]
* MAPK14 (107292823): mitogen-activated protein kinase 14 isoform X1 [K04441; EC 2.7.11.24]
* MAPK13 (107292825): mitogen-activated protein kinase 13 [K04441; EC 2.7.11.24]
* RPS6KA5 (107297277): ribosomal protein S6 kinase alpha-5 [K04445; EC 2.7.11.1]
* ATF2 (107301365): cyclic AMP-dependent transcription factor ATF-2 [K04450]
* AKT2 (107285678): RAC-beta serine/threonine-protein kinase isoform X1 [K04456; EC 2.7.11.1]
* AKT3 (107292994): RAC-gamma serine/threonine-protein kinase [K04456; EC 2.7.11.1]
* AKT1 (107302433): RAC-alpha serine/threonine-protein kinase [K04456; EC 2.7.11.1]
* CAMK2B (107286231): calcium/calmodulin-dependent protein kinase type II subunit beta [K04515; EC 2.7.11.17]
* CAMK2D (107286689): calcium/calmodulin-dependent protein kinase type II subunit delta [K04515; EC 2.7.11.17]
* 107290559: calcium/calmodulin-dependent protein kinase (CaM kinase) II [K04515; EC 2.7.11.17]
* 107293182: calcium/calmodulin-dependent protein kinase (CaM kinase) II [K04515; EC 2.7.11.17]
* GNAI3 (107292615): guanine nucleotide-binding protein G(k) subunit alpha [K04630]
* 107299009: guanine nucleotide-binding protein G(i) subunit alpha-1 [K04630]
* GNAS (107295540): guanine nucleotide-binding protein G(s) subunit alpha [K04632]
* 107284547: guanine nucleotide-binding protein G(q) subunit alpha [K04634]
* 107303298: sodium channel protein type 5 subunit alpha-like [K04838]
* SCN1B (107287564): voltage-gated sodium channel type I beta [K04845]
* SCN4B (107284822): voltage-gated sodium channel type IV beta [K04848]
* CACNA1C (107288329): voltage-dependent calcium channel L type alpha-1C [K04850]
* CACNA1D (107287678): voltage-dependent L-type calcium channel subunit alpha-1D [K04851]
* CACNA1F (107284195): voltage-dependent calcium channel L type alpha-1F [K04853]
* CACNA1S (107289042): voltage-dependent calcium channel L type alpha-1S [K04857]
* CACNA2D2 (107288727): voltage-dependent calcium channel alpha-2/delta-2 [K04859]
* CACNA2D4 (107294503): voltage-dependent calcium channel alpha-2/delta-4 [K04861]
* CACNB1 (107303060): voltage-dependent calcium channel beta-1 [K04862]
* CACNB2 (107286931): voltage-dependent calcium channel beta-2 [K04863]
* CACNB3 (107285719): voltage-dependent calcium channel beta-3 [K04864]
* 107286075: voltage-dependent calcium channel beta-4 [K04865]
* CACNG1 (107288347): voltage-dependent calcium channel gamma-1 [K04866]
* CACNG2 (107302730): voltage-dependent calcium channel gamma-2 [K04867]
* CACNG3 (107285103): voltage-dependent calcium channel gamma-3 [K04868]
* CACNG4 (107288348): voltage-dependent calcium channel gamma-4 [K04869]
* CACNG5 (107296560): voltage-dependent calcium channel gamma-5 [K04870]
* 107288145: voltage-dependent calcium channel gamma-6 subunit-like [K04871]
* KCNE1 (107297737): potassium voltage-gated channel Isk-related subfamily E member 1 [K04894]
* KCNK2 (107289293): potassium channel subfamily K member 2 [K04913]
* KCNQ1 (107290119): potassium voltage-gated channel KQT-like subfamily member 1 [K04926]
* RYR2 (107290170): ryanodine receptor 2 [K04962]
* SLC9A1 (107294309): sodium/hydrogen exchanger 1 [K05742]
* SLC8A1 (107289232): sodium/calcium exchanger 1 isoform X9 [K05849]
* 107291071: sodium/calcium exchanger 3 [K05849]
* SLC8A2 (107293877): sodium/calcium exchanger 2 [K05849]
* 107299063: sodium/calcium exchanger 1-like [K05849]
* ATP2B1 (107283119): P-type Ca2+ transporter type 2B [K05850; EC 7.2.2.10]
* ATP2B3 (107286722): P-type Ca2+ transporter type 2B [K05850; EC 7.2.2.10]
* 107288091: P-type Ca2+ transporter type 2B [K05850; EC 7.2.2.10]
* 107302472: P-type Ca2+ transporter type 2B [K05850; EC 7.2.2.10]
* ATP2B4 (107302988): P-type Ca2+ transporter type 2B [K05850; EC 7.2.2.10]
* PLN (107299791): cardiac phospholamban [K05852]
* 107286985: sarcoplasmic/endoplasmic reticulum calcium ATPase 2 [K05853; EC 7.2.2.10]
* 107299650: sarcoplasmic/endoplasmic reticulum calcium ATPase 2 [K05853; EC 7.2.2.10]
* PLCB1 (107285365): 1-phosphatidylinositol 4,5-bisphosphate phosphodiesterase beta-1 [K05858; EC 3.1.4.11]
* PLCB4 (107285366): 1-phosphatidylinositol 4,5-bisphosphate phosphodiesterase beta-4 [K05858; EC 3.1.4.11]
* 107286221: phosphatidylinositol phospholipase C, beta [K05858; EC 3.1.4.11]
* 107290817: phosphatidylinositol phospholipase C, beta [K05858; EC 3.1.4.11]
* PLCB3 (107299064): 1-phosphatidylinositol 4,5-bisphosphate phosphodiesterase beta-3 [K05858; EC 3.1.4.11]
* TNNC1 (107287361): troponin C, slow skeletal and cardiac muscles [K05865]
* CREB1 (107295640): cyclic AMP-responsive element-binding protein 1 [K05870]
* PPP1CC (107286959): serine/threonine-protein phosphatase PP1-gamma catalytic subunit isoform X1 [K06269; EC 3.1.3.16]
* PPP1CB (107298021): serine/threonine-protein phosphatase PP1-beta catalytic subunit isoform X1 [K06269; EC 3.1.3.16]
* PPP1CA (107302715): serine/threonine-protein phosphatase PP1-alpha catalytic subunit [K06269; EC 3.1.3.16]
* RAPGEF3 (107288970): Rap guanine nucleotide exchange factor 3 [K08014]
* ADCY1 (107287848): adenylate cyclase 1 [K08041; EC 4.6.1.1]
* ADCY2 (107297625): adenylate cyclase 2 [K08042; EC 4.6.1.1]
* ADCY3 (107284867): adenylate cyclase 3 [K08043; EC 4.6.1.1]
* ADCY4 (107286594): adenylate cyclase 4 [K08044; EC 4.6.1.1]
* 107285748: adenylate cyclase 5 [K08045; EC 4.6.1.1]
* 107290979: adenylate cyclase 6 [K08046; EC 4.6.1.1]
* ADCY7 (107290046): adenylate cyclase 7 [K08047; EC 4.6.1.1]
* ADCY8 (107289979): adenylate cyclase 8 [K08048; EC 4.6.1.1]
* ADCY9 (107283963): adenylate cyclase 9 [K08049; EC 4.6.1.1]
* 107290530: protein phosphatase 1 regulatory subunit 1A [K08050]
* 107282774: cyclic AMP-responsive element-binding protein 5 [K09047]
* CREB3L1 (107290408): cyclic AMP-responsive element-binding protein 3 [K09048]
* CREB3L2 (107294181): cyclic AMP-responsive element-binding protein 3 [K09048]
* CREB3L3 (107295319): cyclic AMP-responsive element-binding protein 3 [K09048]
* 107300011: cyclic AMP-responsive element-binding protein 3 [K09048]
* 107298366: cyclic AMP-dependent transcription factor ATF-6 beta [K09049]
* CREM (107284019): cAMP response element modulator [K09052]
* TPM3 (107285200): tropomyosin alpha-3 chain isoform X1 [K09290]
* AGT (107295594): angiotensinogen [K09821]
* MYL2 (107286997): myosin regulatory light chain 2, ventricular/cardiac muscle isoform [K10351]
* TPM1 (107283148): tropomyosin alpha-1 chain isoform X1 [K10373]
* TPM2 (107287331): tropomyosin beta chain isoform X1 [K10374]
* TPM4 (107282211): tropomyosin alpha-4 chain isoform X1 [K10375]
* PPP2R3B (107284248): serine/threonine-protein phosphatase 2A regulatory subunit B'' subunit beta isoform X1 [K11583]
* PPP2R3A (107290041): serine/threonine-protein phosphatase 2A regulatory subunit B'' subunit alpha isoform X1 [K11583]
* PPP2R3C (107290213): serine/threonine-protein phosphatase 2A regulatory subunit B'' subunit gamma [K11583]
* PPP2R5A (107286334): serine/threonine-protein phosphatase 2A 56 kDa regulatory subunit alpha isoform [K11584]
* PPP2R5E (107293312): serine/threonine-protein phosphatase 2A 56 kDa regulatory subunit epsilon isoform [K11584]
* PPP2R5C (107295367): serine/threonine-protein phosphatase 2A 56 kDa regulatory subunit gamma isoform isoform X1 [K11584]
* PPP2R5B (107295995): serine/threonine-protein phosphatase 2A 56 kDa regulatory subunit beta isoform [K11584]
* 107297200: LOW QUALITY PROTEIN: serine/threonine-protein phosphatase 2A 56 kDa regulatory subunit delta isoform [K11584]
* 114923370: serine/threonine-protein phosphatase 2A 56 kDa regulatory subunit delta isoform-like [K11584]
* TNNI3 (107282457): troponin I, cardiac muscle [K12044]
* 107298483: troponin I, cardiac muscle-like [K12044]
* TNNT2 (107287797): troponin T, cardiac muscle [K12045]
* 107299881: actin, alpha cardiac muscle 1 [K12314]
* MYL3 (107286016): myosin light chain 3 [K12749]
* MYL4 (107303059): myosin light chain 4 [K12750]
* 107293090: myosin-7-like [K17751]
* 107293091: myosin-7 [K17751]
* POPDC1 (107284182): blood vessel epicardial substance [K21108]
* PIK3CG (107297786): phosphatidylinositol-4,5-bisphosphate 3-kinase catalytic subunit gamma [K21289; EC 2.7.1.153]
* PIK3R6 (107286775): phosphoinositide-3-kinase regulatory subunit 5/6 [K21290]
* PIK3R5 (107286790): phosphoinositide-3-kinase regulatory subunit 5/6 [K21290]
* POPDC2 (107286233): popeye domain-containing protein 2 [K26206]
